Pathway: O-Antigen repeat unit biosynthesis - Stieleria maiorica
KEGG pathway smam00542
Organism: Stieleria maiorica (Prokaryotes > Bacteria > Planctomycetota > Stieleria)
Derived from the reference map by orthology, which does not show that the pathway is active here.
Class: Metabolism > Glycan biosynthesis and metabolism

[Genes]
* Mal15_27910: WecA-like glycosyltransferase [K02851; EC 2.7.8.33, 2.7.8.35]
* Mal15_41300: WecA-like glycosyltransferase [K02851; EC 2.7.8.33, 2.7.8.35]
